# Photosynthesis > photophosphorylation > ATP synthase complex > membrane CF0 subcomplex > subunit c

Organism: Brachypodium distachyon
Source: MapMan bin assignment (PLAZA 5.0)

Genes assigned to this bin (1):
- Bradi5g23838

Identifier: 1.1.9.1.4
Parent bin: Photosynthesis > photophosphorylation > ATP synthase complex > membrane CF0 subcomplex
